Organism: Chara braunii
Source: MapMan bin assignment (PLAZA 5.0)

Genes assigned to this bin (1):
- CBR_g8475

MapMan bin: Chromatin organisation > post-translational histone modification > histone lysine methylation > class-I histone methyltransferase activities > PRC2 histone methylation complex > VRN/FIS/EMF core subcomplexes > catalytic component CLF/SWN/MEA
Identifier: 12.3.3.2.1.1.4
Parent bin: Chromatin organisation > post-translational histone modification > histone lysine methylation > class-I histone methyltransferase activities > PRC2 histone methylation complex > VRN/FIS/EMF core subcomplexes
